MapMan bin: Coenzyme metabolism > tetrahydrofolate metabolism
Species: Oryza sativa ssp. japonica
Database: MapMan bin assignment (PLAZA 5.0)
Identifier: 7.5
Parent bin: Coenzyme metabolism
Child terms with annotated genes: Coenzyme metabolism > tetrahydrofolate metabolism > p-aminobenzoate biosynthesis (4); Coenzyme metabolism > tetrahydrofolate metabolism > pterin biosynthesis (3); Coenzyme metabolism > tetrahydrofolate metabolism > bifunctional dihydropterin diphosphokinase and dihydropteroate synthase (1); Coenzyme metabolism > tetrahydrofolate metabolism > dihydrofolate synthetase (1); Coenzyme metabolism > tetrahydrofolate metabolism > dihydrofolate reductase (3); Coenzyme metabolism > tetrahydrofolate metabolism > folyl-polyglutamate synthetase (2); Coenzyme metabolism > tetrahydrofolate metabolism > tetrahydrofolate (THF) interconversions (7); Coenzyme metabolism > tetrahydrofolate metabolism > gamma-glutamyl hydrolase (GGH) (1); Coenzyme metabolism > tetrahydrofolate metabolism > tetrahydrofolate deformylase (PURU) (1)

Coenzyme metabolism > tetrahydrofolate metabolism > p-aminobenzoate biosynthesis (4):
LOC4326358 LOC4328992 LOC4338203 LOC4341959

Coenzyme metabolism > tetrahydrofolate metabolism > pterin biosynthesis (3):
LOC4340171, LOC4346285, LOC4347851

Coenzyme metabolism > tetrahydrofolate metabolism > bifunctional dihydropterin diphosphokinase and dihydropteroate synthase (1):
- B1056G08.147-1

Coenzyme metabolism > tetrahydrofolate metabolism > dihydrofolate synthetase (1):
- LOC9266309 (dihydrofolate synthetase)

Coenzyme metabolism > tetrahydrofolate metabolism > dihydrofolate reductase (3):
- LOC4350527 (bifunctional dihydrofolate reductase-thymidylate synthase)
- LOC9271078 (putative bifunctional dihydrofolate reductase-thymidylate synthase)
- Os11g0615250

Coenzyme metabolism > tetrahydrofolate metabolism > folyl-polyglutamate synthetase (2):
- LOC4349049 (folylpolyglutamate synthase)
- LOC4331360 (folylpolyglutamate synthase)

Coenzyme metabolism > tetrahydrofolate metabolism > tetrahydrofolate (THF) interconversions (7):
LOC4337829 LOC4347204 LOC4328117 LOC4351605 LOC4343714 LOC4346746 LOC4334554

Coenzyme metabolism > tetrahydrofolate metabolism > gamma-glutamyl hydrolase (GGH) (1):
- LOC4339329 (gamma-glutamyl hydrolase 2)

Coenzyme metabolism > tetrahydrofolate metabolism > tetrahydrofolate deformylase (PURU) (1):
LOC4331294
